A KEGG organism pathway
Organism: Eulemur rufifrons (Bennett's brown lemur) (Eukaryotes > Animals > Mammals > Primates)
Projected from a reference pathway through KEGG orthologs, so not all of it need apply to this organism.
Only part of this genome's gene assignments is listed here.

## Interactions and regulation (reference wiring, genes placed by orthology)
LYN phosphorylates CD79B, BTK, SYK and CD19.
LYN activates DAPP1 by phosphorylation.
SYK phosphorylates BLNK and PLCG2.
BLNK binds BTK and GRB2.
BTK phosphorylates PLCG2.
PLCG2 binds BLNK.
PLCG2 is linked to RASGRP3 and PRKCB via Diacylglycerol.
PLCG2 activates D-myo-Inositol 1,4,5-trisphosphate.
PRKCB activates CARD11 by phosphorylation.
RASGRP3 activates HRAS/KRAS/NRAS.
HRAS/KRAS/NRAS acts indirectly on FOS/JUN.
HRAS/KRAS/NRAS activates RAF1.
RAF1 activates MAP2K1/MAP2K2 by phosphorylation.
MAP2K1/MAP2K2 activates MAPK3/MAPK1 by phosphorylation.
MAPK3/MAPK1 activates FOS/JUN by phosphorylation.
GRB2 binds SOS2/SOS1.
SOS2/SOS1 activates RASGRP3.
DAPP1 activates RAC1/RAC2/RAC3.
CD19 activates PIK3CA group (PIK3CA, PIK3CB, PIK3CD, PIK3R2, PIK3R1, 138390622 [PIK3R1_2_3]) and VAV2/VAV3/VAV1.
PIK3CA group is linked to AKT2/AKT3/AKT1 via Phosphatidylinositol-3,4,5-trisphosphate.
AKT2/AKT3/AKT1 inhibits GSK3B by phosphorylation.
AKT2/AKT3/AKT1 phosphorylates the complex of IKBKB + IKBKG + CHUK.
VAV2/VAV3/VAV1 binds BLNK.
VAV2/VAV3/VAV1 activates RAC1/RAC2/RAC3.
Calcium cation activates PPP3CB group (PPP3CB, PPP3CC, PPP3CA, PPP3R2, PPP3R1).
PPP3CB group dephosphorylates NFATC2/NFATC1/NFATC3.
INPP5D/INPPL1 inhibits Phosphatidylinositol-3,4,5-trisphosphate by dephosphorylation.
The complex of MALT1 + BCL10 + CARD11 activates IKBKG by ubiquitination.
IKBKB phosphorylates NFKBIB/NFKBIA.
NFKBIB/NFKBIA dissociates from NFKB1/RELA.

## Genes
PIK3CA (138386476): phosphatidylinositol-4,5-bisphosphate 3-kinase catalytic subunit alpha/beta/delta [K00922; EC 2.7.1.153]
PIK3CB (138386643): phosphatidylinositol-4,5-bisphosphate 3-kinase catalytic subunit alpha/beta/delta [K00922; EC 2.7.1.153]
PIK3CD (138390436): phosphatidylinositol-4,5-bisphosphate 3-kinase catalytic subunit alpha/beta/delta [K00922; EC 2.7.1.153]
NFKB1 (138394013): nuclear factor NF-kappa-B p105 subunit [K02580]
NFKBIB (138374340): NF-kappa-B inhibitor beta [K02581]
PIK3R2 (138388382): phosphoinositide-3-kinase regulatory subunit alpha/beta/delta [K02649]
138390622: phosphoinositide-3-kinase regulatory subunit alpha/beta/delta [K02649]
PIK3R1 (138398271): phosphoinositide-3-kinase regulatory subunit alpha/beta/delta [K02649]
HRAS (138384729): GTPase HRas [K02833]
GSK3B (138387912): glycogen synthase kinase 3 beta [K03083; EC 2.7.11.26]
INPP5D (138381588): phosphatidylinositol-3,4,5-trisphosphate 5-phosphatase 1 [K03084; EC 3.1.3.86]
SOS2 (138394642): son of sevenless [K03099]
SOS1 (138399764): son of sevenless [K03099]
CR2 (138375703): complement receptor type 2 [K04012]
PPP3CB (138376633): serine/threonine-protein phosphatase 2B catalytic subunit [K04348; EC 3.1.3.16]
PPP3CC (138393730): serine/threonine-protein phosphatase 2B catalytic subunit [K04348; EC 3.1.3.16]
PPP3CA (138393934): serine/threonine-protein phosphatase 2B catalytic subunit [K04348; EC 3.1.3.16]
GRB2 (138392224): growth factor receptor-bound protein 2 [K04364]
RAF1 (138392974): RAF proto-oncogene serine/threonine-protein kinase [K04366; EC 2.7.11.1]
MAP2K1 (138392142): mitogen-activated protein kinase kinase 1 [K04368; EC 2.7.12.2]
MAP2K2 (138390757): mitogen-activated protein kinase kinase 2 [K04369; EC 2.7.12.2]
MAPK3 (138394041): mitogen-activated protein kinase 1/3 [K04371; EC 2.7.11.24]
MAPK1 (138401920): mitogen-activated protein kinase 1/3 [K04371; EC 2.7.11.24]
FOS (138380739): proto-oncogene protein c-fos [K04379]
RAC1 (138394525): Ras-related C3 botulinum toxin substrate 1 [K04392]
NFATC1 (138383435): nuclear factor of activated T-cells, cytoplasmic 1 [K04446]
JUN (138389557): transcription factor AP-1 [K04448]
AKT2 (138374757): RAC serine/threonine-protein kinase [K04456; EC 2.7.11.1]
AKT3 (138393399): RAC serine/threonine-protein kinase [K04456; EC 2.7.11.1]
AKT1 (138396936): RAC serine/threonine-protein kinase [K04456; EC 2.7.11.1]
CHUK (138376631): inhibitor of nuclear factor kappa-B kinase subunit alpha [K04467; EC 2.7.11.10]
NFKBIA (138378882): NF-kappa-B inhibitor alpha [K04734]
RELA (138385332): transcription factor p65 [K04735]
VAV2 (138388553): guanine nucleotide exchange factor VAV [K05730]
VAV3 (138390189): guanine nucleotide exchange factor VAV [K05730]
VAV1 (138401283): guanine nucleotide exchange factor VAV [K05730]
LYN (138381345): tyrosine-protein kinase Lyn [K05854; EC 2.7.10.2]
SYK (138387099): spleen tyrosine kinase [K05855; EC 2.7.10.2]
PLCG2 (138402189): phosphatidylinositol phospholipase C, gamma-2 [K05859; EC 3.1.4.11]
PPP3R2 (138387451): serine/threonine-protein phosphatase 2B regulatory subunit [K06268]
PPP3R1 (138399601): serine/threonine-protein phosphatase 2B regulatory subunit [K06268]
CD19 (138394286): B-lymphocyte antigen CD19 [K06465]
CD22 (138374578): CD22 antigen [K06467]
CD72 (138385969): CD72 antigen [K06504]
CD79B (138391699): CD79B antigen [K06507]
CD81 (138385431): CD81 antigen [K06508]
138374842: leukocyte immunoglobulin-like receptor subfamily A member 6 isoform X1 [K06512]
IKBKB (138393648): inhibitor of nuclear factor kappa-B kinase subunit beta [K07209; EC 2.7.11.10]
IKBKG (138378585): inhibitor of nuclear factor kappa-B kinase subunit gamma [K07210]
CARD11 (138394556): caspase recruitment domain-containing protein 11 [K07367]
BCL10 (138389648): B-cell CLL/lymphoma 10 [K07368]
MALT1 (138383264): mucosa-associated lymphoid tissue lymphoma translocation protein 1 [K07369; EC 3.4.22.-]
BTK (138378049): Bruton agammaglobulinemia tyrosine kinase [K07370; EC 2.7.10.2]
BLNK (138376181): B-cell linker protein [K07371]
KRAS (138397627): GTPase KRas [K07827]
NRAS (138390105): GTPase NRas [K07828]
RAC2 (138396381): Ras-related C3 botulinum toxin substrate 2 [K07860]
RAC3 (138391813): Ras-related C3 botulinum toxin substrate 3 [K07861]
DAPP1 (138393938): dual adapter for phosphotyrosine and 3-phosphotyrosine and 3-phosphoinositide [K12229]
RASGRP3 (138399671): RAS guanyl-releasing protein 3 [K12362]
INPPL1 (138385178): phosphatidylinositol-3,4,5-trisphosphate 5-phosphatase 2 [K15909; EC 3.1.3.86]
NFATC2 (138400739): nuclear factor of activated T-cells, cytoplasmic 2 [K17332]
NFATC3 (138373748): nuclear factor of activated T-cells, cytoplasmic 3 [K17333]
PRKCB (138394202): classical protein kinase C beta type [K19662; EC 2.7.11.13]

This pathway is B cell receptor signaling pathway - Eulemur rufifrons (Bennett's brown lemur).
KEGG pathway eruf04662
Class: Organismal Systems > Immune system
